Target: Aox1
Organism: Mus musculus (translated from human by orthology)
Evidence: text mining, prediction, high-throughput screens or automatic expansion of pathway diagrams; not curated as such by hand
Identifier: G3X8P9

Text-mined or predicted regulation:
- Nfe2l2 (Nuclear factor erythroid 2-related factor 2) induces transcription of Aox1 [ExTRI; PMID 22705828]
- Sp3 (Transcription factor Sp3) induces transcription of Aox1 [GEREDB, RegNetwork, TRED, DoRothEA confidence D; PMID 10975464]
- Transcription factors without a cited paper, each regulates transcription of Aox1: Ctcf, E2f1, Esr1, Foxa1, Hnf4a, Tfap2c [PAZAR, DoRothEA confidence D]; Sox11 [ReMap, DoRothEA confidence D]; Sp1 [RegNetwork, TRED, DoRothEA confidence D]